# RNA processing > RNA surveillance > exosome complex > associated co-factor activities > SUPERKILLER (SKI) regulation complex > component SKI3

Organism: Brachypodium distachyon
Source: MapMan bin assignment (PLAZA 5.0)

Genes assigned to this bin (1):
- LOC100846927 (tetratricopeptide repeat protein SKI3)

Identifier: 16.4.1.2.6.2
Parent bin: RNA processing > RNA surveillance > exosome complex > associated co-factor activities > SUPERKILLER (SKI) regulation complex
